Menaquinone biosynthesis in Corynebacterium canis

Class: Quinol/quinone metabolism. Proteins placed by automatic annotation (unreviewed entries).

Sub-pathway: menaquinol from 1,4-dihydroxy-2-naphthoate
Step 1 of 2: 1,4-dihydroxy-2-naphthoate polyprenyltransferase (EC 2.5.1.74). Genes: menA (FRX94_06485, A0A5C5UHZ4)
  an all-trans-polyprenyl diphosphate + 1,4-dihydroxy-2-naphthoate + H(+) = a 2-demethylmenaquinol + CO2 + diphosphate [RHEA:26478]
Step 2 of 2: demethylmenaquinone methyltransferase (EC 2.1.1.163). Genes: menG (FRX94_06545, A0A5C5UI05)
  a 2-demethylmenaquinol + S-adenosyl-L-methionine = a menaquinol + S-adenosyl-L-homocysteine + H(+) [RHEA:42640]

Not placed at a step:
Member: o-succinylbenzoate synthase (EC 4.2.1.113). Genes: menC (FRX94_06505, A0A5C5UG31)
  (1R,6R)-6-hydroxy-2-succinyl-cyclohexa-2,4-diene-1-carboxylate = 2-succinylbenzoate + H2O [RHEA:10196]
Member: 2-succinyl-5-enolpyruvyl-6-hydroxy-3-cyclohexene-1-carboxylic-acid synthase (EC 2.2.1.9). Genes: menD (FRX94_06530, A0A5C5UJU0)
  isochorismate + 2-oxoglutarate + H(+) = 5-enolpyruvoyl-6-hydroxy-2-succinyl-cyclohex-3-ene-1-carboxylate + CO2 [RHEA:25593]
Member: 1,4-dihydroxy-2-naphthoyl-CoA synthase (EC 4.1.3.36). Genes: menB (FRX94_06500, A0A5C5UJT3)
  2-succinylbenzoyl-CoA + H(+) = 1,4-dihydroxy-2-naphthoyl-CoA + H2O [RHEA:26562]
